Carbohydrate metabolism > oxidative pentose phosphate pathway > oxidative phase
Lonicera japonica, MapMan bin assignment (PLAZA 5.0)

Identifier: 3.9.1
Parent bin: Carbohydrate metabolism > oxidative pentose phosphate pathway
Child terms with annotated genes: Carbohydrate metabolism > oxidative pentose phosphate pathway > oxidative phase > glucose-6-phosphate dehydrogenase (4); Carbohydrate metabolism > oxidative pentose phosphate pathway > oxidative phase > 6-phosphogluconolactonase (7); Carbohydrate metabolism > oxidative pentose phosphate pathway > oxidative phase > 6-phosphogluconate dehydrogenase (4)

Carbohydrate metabolism > oxidative pentose phosphate pathway > oxidative phase > glucose-6-phosphate dehydrogenase (4):
- Lj5A324T62
- Lj6A830T29
- Lj7C605G11
- Lj8A135T100

Carbohydrate metabolism > oxidative pentose phosphate pathway > oxidative phase > 6-phosphogluconolactonase (7):
Lj1A565G21, Lj1C1025T12, Lj3A1029G40, Lj3A898T33, Lj3A902G27, Lj6A777G37, Lju1074C0T5

Carbohydrate metabolism > oxidative pentose phosphate pathway > oxidative phase > 6-phosphogluconate dehydrogenase (4):
Lj4P127T59, Lj6P771T64, Lju361C12T3, Lj2A173T37
